EMBL GEMs Brevinema andersonii ATCC 43811: Purine and Pyrimidine Biosynthesis
Organism: Brevinema andersonii ATCC 43811
11 reactions and 5 genes.
The model file names no subsystems; reactions are grouped by the subsystem or pathway that their identifiers have in BiGG, VMH, KEGG or MetaCyc, so a group may be only a fragment of its pathway.

1. Adenylosuccinate synthase (ADSS), EC 6.3.4.4
   L-Aspartate + GTP + IMP → N6-(1,2-Dicarboxyethyl)-AMP + GDP + 2 H+ + Phosphate  (cytosol)
   Genes: WP_092318302.1

2. Adenylsuccinate lyase (ADSL1r), EC 4.3.2.2
   N6-(1,2-Dicarboxyethyl)-AMP ⇌ AMP + Fumarate  (cytosol)
   Genes: WP_092318305.1

3. Adenylosuccinate lyase (ADSL2r), EC 4.3.2.2
   (S)-2-[5-Amino-1-(5-phospho-D-ribosyl)imidazole-4-carboxamido]succinate ⇌ 5-Amino-1-(5-Phospho-D-ribosyl)imidazole-4-carboxamide + Fumarate  (cytosol)
   Genes: WP_092318305.1

4. Phosphoribosylaminoimidazolecarboxamide formyltransferase (AICART), EC 2.1.2.3
   10-Formyltetrahydrofolate + 5-Amino-1-(5-Phospho-D-ribosyl)imidazole-4-carboxamide ⇌ 5-Formamido-1-(5-phospho-D-ribosyl)imidazole-4-carboxamide + 5,6,7,8-Tetrahydrofolate  (cytosol)

5. IMP cyclohydrolase (IMPC), EC 3.5.4.10
   H2O + IMP ⇌ 5-Formamido-1-(5-phospho-D-ribosyl)imidazole-4-carboxamide  (cytosol)

6. Aminoimidazole riboside kinase (AIRSK)
   ATP + Aminoimidazole-riboside → ADP + 5-amino-1-(5-phospho-D-ribosyl)imidazole + H+  (cytosol)

7. CTP synthase (glutamine) (CTPS2), EC 6.3.4.2
   ATP + L-Glutamine + H2O + UTP → ADP + CTP + L-Glutamate + 2 H+ + Phosphate  (cytosol)
   Genes: WP_092317853.1

8. GMP synthase (GMPS), EC 6.3.5.2
   ATP + Ammonium + Xanthosine 5'-phosphate → AMP + GMP + 2 H+ + Diphosphate  (cytosol)
   Genes: WP_092319580.1

9. Guanylate kinase  GMPdATP (GK2), EC 2.7.4.8
   DATP + GMP ⇌ DADP + GDP  (cytosol)
   Genes: WP_092317806.1

10. GMP synthase (GMPS2), EC 6.3.5.2
   ATP + L-Glutamine + H2O + Xanthosine 5'-phosphate → AMP + L-Glutamate + GMP + 2 H+ + Diphosphate  (cytosol)
   Genes: WP_092319580.1

11. Phosphoribosylaminoimidazolesuccinocarboxamide synthase (PRASCSi), EC 6.3.2.6
   5-amino-1-(5-phospho-D-ribosyl)imidazole-4-carboxylate + L-Aspartate + ATP → (S)-2-[5-Amino-1-(5-phospho-D-ribosyl)imidazole-4-carboxamido]succinate + ADP + H+ + Phosphate  (cytosol)

Genes: WP_092318305.1, WP_092318302.1, WP_092317853.1, WP_092317806.1, WP_092319580.1